RNA processing > RNA surveillance
Anthoceros agrestis, MapMan bin assignment (PLAZA 5.0)

Identifier: 16.4
Parent bin: RNA processing
Child terms with annotated genes: RNA processing > RNA surveillance > exosome complex (22); RNA processing > RNA surveillance > mRNA deadenylation-dependent decay (10); RNA processing > RNA surveillance > non-canonical RNA decapping and decay (2)

RNA processing > RNA surveillance > exosome complex (22):
AagrBONN_evm.TU.Sc2ySwM_117.2157, AagrBONN_evm.TU.Sc2ySwM_117.4055, AagrBONN_evm.TU.Sc2ySwM_344.2105, AagrBONN_evm.TU.Sc2ySwM_344.5188, AagrBONN_evm.TU.Sc2ySwM_228.608, AagrBONN_evm.TU.Sc2ySwM_228.1045, AagrBONN_evm.TU.Sc2ySwM_228.1889, AagrBONN_evm.TU.Sc2ySwM_228.4701, AagrBONN_evm.TU.Sc2ySwM_344.4970, AagrBONN_evm.TU.Sc2ySwM_228.3882, AagrBONN_evm.TU.Sc2ySwM_228.606, AagrBONN_evm.TU.Sc2ySwM_344.853, AagrBONN_evm.TU.Sc2ySwM_362.516, AagrBONN_evm.TU.Sc2ySwM_228.3966, AagrBONN_evm.TU.Sc2ySwM_362.2801, AagrBONN_evm.TU.Sc2ySwM_362.745, AagrBONN_evm.TU.Sc2ySwM_117.3294, AagrBONN_evm.TU.Sc2ySwM_369.383, AagrBONN_evm.TU.Sc2ySwM_228.826, AagrBONN_evm.TU.Sc2ySwM_369.362, AagrBONN_evm.TU.Sc2ySwM_369.168, AagrBONN_evm.TU.Sc2ySwM_228.1878

RNA processing > RNA surveillance > mRNA deadenylation-dependent decay (10):
AagrBONN_evm.TU.Sc2ySwM_117.2161, AagrBONN_evm.TU.Sc2ySwM_117.4110, AagrBONN_evm.TU.Sc2ySwM_228.1147, AagrBONN_evm.TU.Sc2ySwM_228.4941, AagrBONN_evm.TU.Sc2ySwM_228.5719, AagrBONN_evm.TU.Sc2ySwM_344.3656, AagrBONN_evm.TU.Sc2ySwM_344.4851, AagrBONN_evm.TU.Sc2ySwM_362.1757, AagrBONN_evm.TU.Sc2ySwM_362.2336, AagrBONN_evm.TU.Sc2ySwM_362.2946

RNA processing > RNA surveillance > non-canonical RNA decapping and decay (2):
- AagrBONN_evm.TU.Sc2ySwM_344.2637
- AagrBONN_evm.TU.Sc2ySwM_228.2873
